Pathway: RNA degradation - Serratia nematodiphila
KEGG pathway snem03018
Organism: Serratia nematodiphila (Prokaryotes > Bacteria > Enterobacteria > Serratia)
Projected from a reference pathway through KEGG orthologs, so not all of it need apply to this organism.
Class: Genetic Information Processing > Folding, sorting and degradation

## Genes
* rppH (NLX84_19875): RNA pyrophosphohydrolase [K08311; EC 3.6.1.-]
* rne (NLX84_09360): ribonuclease E [K08300; EC 3.1.26.12]
* rhlB (NLX84_00535): ATP-dependent RNA helicase RhlB [K03732; EC 5.6.2.7]
* eno (NLX84_03655): phosphopyruvate hydratase [K01689; EC 4.2.1.11]
* eno (NLX84_12285): phosphopyruvate hydratase [K01689; EC 4.2.1.11]
* pnp (NLX84_01985): polyribonucleotide nucleotidyltransferase [K00962; EC 2.7.7.8]
* rhlE (NLX84_06505): ATP-dependent RNA helicase RhlE [K11927; EC 5.6.2.7]
* rnr (NLX84_01690): ribonuclease R [K12573; EC 3.1.13.1]
* NLX84_01995: DEAD/DEAH family ATP-dependent RNA helicase [K05592; EC 5.6.2.7]
* recQ (NLX84_00720): ATP-dependent DNA helicase RecQ [K03654; EC 5.6.2.4]
* rho (NLX84_00545): transcription termination factor Rho [K03628]
* pfkA (NLX84_24360): 6-phosphofructokinase [K00850; EC 2.7.1.11]
* dnaK (NLX84_03160): molecular chaperone DnaK [K04043]
* groL (NLX84_01520): chaperonin GroEL [K04077; EC 5.6.1.7]
* hfq (NLX84_01655): RNA chaperone Hfq [K03666]
* ppk1 (NLX84_18330): polyphosphate kinase 1 [K00937; EC 2.7.4.1]
* ppk2 (NLX84_12865): polyphosphate kinase 2 [K22468; EC 2.7.4.34]
* pcnB (NLX84_20795): polynucleotide adenylyltransferase PcnB [K00970; EC 2.7.7.19]
